AGORA2 Staphylococcus epidermidis NIHLM039: Glyoxylate and dicarboxylate metabolism
Organism: Staphylococcus epidermidis NIHLM039
7 reactions and 15 genes.

1. 2-Hydroxy-3-oxoadipate glyoxylate-lyase (carboxylating)
   2-Hydroxy-3-oxoadipate + CO2 <=> 2-Oxoglutarate + glyoxylate + H+  (cytosol)
   Genes: HMPREF9985_RS06215

2. glu-L[c]:ferredoxin oxidoreductase (transaminating), EC 1.4.7.1
   Oxidized ferredoxin + 2 L-glutamate <=> 2-Oxoglutarate + Reduced ferredoxin + L-glutamine  (cytosol)
   Genes: 979209.3.1804_5.peg or 979209.3.1805_5.peg

3. Glyoxylate Oxidase
   glyoxylate + H2O + NAD+ => 2 H+ + NADH + oxalate(2-)  (cytosol)
   Genes: HMPREF9985_RS10850 or WP_002456688.1 or WP_002498979.1 or WP_002470182.1 or EQW00_RS04705 [WP_001830423.1] or HMPREF9985_RS10180

4. Glycolate dehydrogenase (NAD), EC 1.1.1.26
   glyoxylate + H+ + NADH => glycolate + NAD+  (cytosol)
   Genes: ((HMPREF9985_RS05680 or HMPREF9985_RS03455) and (HMPREF9985_RS03455 or HMPREF9985_RS05680)) or (HMPREF9985_RS03455 or HMPREF9985_RS05680)

5. Glycolate Dehydrogenase (NADP), EC 1.1.1.79
   glyoxylate + H+ + NADPH => glycolate + NADP+  (cytosol)
   Genes: (HMPREF9985_RS03455 or HMPREF9985_RS05680) and (HMPREF9985_RS03455 or HMPREF9985_RS05680)

6. Formate Dehydrogenase, EC 1.2.1.2
   Formate + NAD+ => CO2 + NADH  (cytosol)
   Genes: HMPREF9985_RS03585 or HMPREF9985_RS03580

7. Phosphoglycolate Phosphatase, EC 3.1.3.18
   2-phosphonatoglycolate(3-) + H2O => glycolate + phosphate  (cytosol)
   Genes: HMPREF9985_RS03370 or EQW00_RS11025 [WP_001832318.1]